EMBL GEMs Clostridium cellulolyticum H10 H10 ATCC 35319: Murein Recycling
Organism: Clostridium cellulolyticum H10 H10 ATCC 35319
13 reactions and 9 genes.
The model file names no subsystems; reactions are grouped by the subsystem or pathway that their identifiers have in BiGG, VMH, KEGG or MetaCyc, so a group may be only a fragment of its pathway.

1. Murein D,D-endopeptidase (murein4px4px4p) (periplasm) (MDDEP4pp)
   H2O + Three disacharide linked murein units (tetrapeptide crosslinked tetrapeptide (A2pm->D-ala) & tetrapeptide corsslinked tetrapeptide (A2pm->D-ala)) (middle of chain) => Three disacharide linked murein units (tetrapeptide crosslinked tetrapeptide (A2pm->D-ala), one uncrosslinked tetrapaptide) (middle of chain)  (periplasm)

2. Murein lytic transglycosylase (murein4px4p4p) (periplasm) (MLTGY4pp)
   Three disacharide linked murein units (tetrapeptide crosslinked tetrapeptide (A2pm->D-ala), one uncrosslinked tetrapaptide) (middle of chain) => N-Acetyl-D-glucosamine(anhydrous)N-Acetylmuramyl-tetrapeptide + Two disacharide linked murein units, tetrapeptide corsslinked tetrapeptide (A2pm->D-ala) (middle of chain)  (periplasm)
   Genes: WP_015924355.1 or WP_015925520.1

3. N-Acetyl-D-glucosamine(anhydrous)N-Acetylmuramyl-tetrapeptide amidase (periplasm) (AGM4PApp)
   N-Acetyl-D-glucosamine(anhydrous)N-Acetylmuramyl-tetrapeptide + H2O => L-alanine-D-glutamate-meso-2,6-diaminoheptanedioate-D-alanine + N-Acetyl-D-glucosamine(anhydrous)N-Acetylmuramic acid  (periplasm)
   Genes: WP_015925625.1

4. Tetrapeptide L,D-carboxypeptidase (periplasm) (4PCPpp)
   L-alanine-D-glutamate-meso-2,6-diaminoheptanedioate-D-alanine + H2O => L-alanine-D-glutamate-meso-2,6-diaminoheptanedioate + D-Alanine  (periplasm)

5. Tripeptide (LalaDgluMdap) transport via ABC system (periplasm) (3PEPTabcpp)
   ATP [cytosol] + H2O [cytosol] + L-alanine-D-glutamate-meso-2,6-diaminoheptanedioate [periplasm] => L-alanine-D-glutamate-meso-2,6-diaminoheptanedioate [cytosol] + ADP [cytosol] + H+ [cytosol] + Phosphate [cytosol]

6. L-alanyl-gamma-D-glutamyl-meso-diaminopimelate hydrolase (LADGMDH)
   L-alanine-D-glutamate-meso-2,6-diaminoheptanedioate + H2O => Meso-2,6-Diaminoheptanedioate + L-alanine-D-glutamate  (cytosol)
   Genes: WP_015926761.1

7. L-alanyl-gamma-glutamate epimerase (ALAGLUE), EC 5.1.1.20
   L-alanine-D-glutamate <=> L-alanine-L-glutamate  (cytosol)

8. L-alanyl-gamma-L-glutamate peptidase (LALGP), EC 3.4.13.18
   L-alanine-L-glutamate + H2O => L-Alanine + L-Glutamate  (cytosol)
   Genes: WP_015925706.1

9. Murein D,D-endopeptidase (murein4px4p) (periplasm) (MDDEP1pp)
   H2O + Two disacharide linked murein units, tetrapeptide corsslinked tetrapeptide (A2pm->D-ala) (middle of chain) => Two linked disacharide tetrapeptide murein units (uncrosslinked, middle of chain)  (periplasm)

10. Murein lytic transglycosylase (murein4p4p) (periplasm) (MLTGY1pp)
   Two linked disacharide tetrapeptide murein units (uncrosslinked, middle of chain) => 2 N-Acetyl-D-glucosamine(anhydrous)N-Acetylmuramyl-tetrapeptide  (periplasm)
   Genes: WP_015924355.1 or WP_015925520.1

11. Murein L,D-endopeptidase (murein5px3p) (periplasm) (MLDEP2pp)
   H2O + Two disacharide linked murein units, pentapeptide corsslinked tripeptide (A2pm->A2pm) (middle of chain) => Two linked disacharide pentapeptide and tripeptide murein units (uncrosslinked, middle of chain)  (periplasm)
   Genes: WP_015924416.1 or WP_015925172.1 or WP_015926237.1 or WP_015926266.1

12. Murein lytic transglycosylase (murein4p3p) (periplasm) (MLTGY2pp)
   Two linked disacharide tetrapeptide and tripeptide murein units (uncrosslinked, middle of chain) => N-Acetyl-D-glucosamine(anhydrous)N-Acetylmuramyl-tripeptide + N-Acetyl-D-glucosamine(anhydrous)N-Acetylmuramyl-tetrapeptide  (periplasm)
   Genes: WP_015924355.1 or WP_015925520.1

13. N-Acetyl-D-glucosamine(anhydrous)N-Acetylmuramyl-tripeptide amidase (periplasm) (AGM3PApp)
   N-Acetyl-D-glucosamine(anhydrous)N-Acetylmuramyl-tripeptide + H2O => L-alanine-D-glutamate-meso-2,6-diaminoheptanedioate + N-Acetyl-D-glucosamine(anhydrous)N-Acetylmuramic acid  (periplasm)
   Genes: WP_015925625.1

Genes: WP_015925625.1, WP_015926761.1, WP_015925706.1, WP_015924416.1, WP_015925172.1, WP_015926237.1, WP_015926266.1, WP_015924355.1, WP_015925520.1